# Aminobenzoate degradation - Streptomyces antimycoticus
KEGG pathway sant00627
Organism: Streptomyces antimycoticus (Prokaryotes > Bacteria > Actinomycetota > Streptomyces)
The steps and any description are KEGG's general ones. This genome's genes are matched to them by orthology.
Only part of this genome's gene assignments is listed here.
Class: Metabolism > Xenobiotics biodegradation and metabolism

[Reactions]
2,3-Dihydroxybenzoate => Catechol. 2,3-Dihydroxybenzoate <=> Catechol + CO2 (R00821, EC 4.1.1.46). Catalysed by 2,3-dihydroxybenzoate decarboxylase: QR300_01580.
Benzoyl phosphate => Benzoate. Benzoyl phosphate + H2O <=> Benzoate + Orthophosphate (R01421, EC 3.6.1.7). Catalysed by acylphosphatase: QR300_13700.
4-Hydroxy-3-methoxy-benzaldehyde => Vanillate. 4-Hydroxy-3-methoxy-benzaldehyde + NAD+ + H2O <=> Vanillate + NADH + H+ (R05699, EC 1.2.1.67). Catalysed by vanillin dehydrogenase: QR300_04790.
4-Hydroxyphenylglyoxylate => 4-Hydroxybenzaldehyde. 4-Hydroxyphenylglyoxylate <=> 4-Hydroxybenzaldehyde + CO2 (R02672, EC 4.1.1.7). Catalysed by benzoylformate decarboxylase: mdlC (QR300_40425).
alpha-Oxo-benzeneacetic acid => Benzaldehyde. alpha-Oxo-benzeneacetic acid <=> Benzaldehyde + CO2 (R01764, EC 4.1.1.7). Catalysed by benzoylformate decarboxylase: mdlC.
Phenol => 4-Hydroxybenzoate. 4-Hydroxybenzoate <=> Phenol + CO2 (R01238, EC 4.1.1.61). Catalysed by vanillate/4-hydroxybenzoate decarboxylase subunit C: QR300_40455; flavin prenyltransferase: QR300_19545, QR300_40460; vanillate/4-hydroxybenzoate decarboxylase subunit D: QR300_40450.
Crotonoyl-CoA => (S)-3-Hydroxybutanoyl-CoA. (S)-3-Hydroxybutanoyl-CoA <=> Crotonoyl-CoA + H2O (R03026, EC 4.2.1.17). Catalysed by enoyl-CoA hydratase: QR300_14320.
Benzonitrile => Benzamide. Benzonitrile + H2O <=> Benzamide (R05596, EC 4.2.1.84). Catalysed by nitrile hydratase subunit alpha: nthA (QR300_35820), nthA (QR300_37820); nitrile hydratase subunit beta: nthB (QR300_37815).
Benzamide => Benzoate. Benzamide + H2O <=> Benzoate + Ammonia (R05590, EC 3.5.1.4). Catalysed by amidase: QR300_07620, QR300_22815, QR300_25025.
